Vesicle trafficking > endocytic trafficking > ESCRT-mediated sorting > ESCRT-III complex > component VPS2/CHMP2
Micromonas commoda, MapMan bin assignment (PLAZA 5.0)

Identifier: 22.4.1.3.3
Parent bin: Vesicle trafficking > endocytic trafficking > ESCRT-mediated sorting > ESCRT-III complex

Genes assigned to this bin (1):
- MCO01G752
